Organism: Glycine max
Source: MapMan bin assignment (MapMan store resource 533)

Genes assigned to this bin (2):
- LOC100788172 (indole-3-glycerol phosphate synthase, chloroplastic)
- LOC100790882 (indole-3-glycerol phosphate synthase, chloroplastic)

MapMan bin: Amino acid metabolism > shikimate group amino acid biosynthesis > tryptophan > indole-3-glycerol phosphate synthase
Identifier: 4.5.3.4
Parent bin: Amino acid metabolism > shikimate group amino acid biosynthesis > tryptophan
